Proline degradation in Paucilactobacillus oligofermentans DSM 15707

Genome GCF_900015005.1 (Bacilli); 1 of 2 orthologous groups present.

- AdhE, Succinate-semialdehyde dehydrogenase (COG1012; EC 1.2.1.16): LACOL_RS01235 (WP_057890000.1, 473 aa), LACOL_RS01265 (WP_057889994.1, 867 aa), LACOL_RS03290 (WP_057889626.1, 455 aa)
  (1) succinate semialdehyde + NADP(+) + H2O = succinate + NADPH + 2 H(+). (2) succinate semialdehyde + NAD(+) + H2O = succinate + NADH + 2 H(+)
Not found in this genome: PutA (COG0506)
